Fatty acid biosynthesis in Emergomyces pasteurianus Ep9510

Class: Lipid metabolism. Proteins placed by automatic annotation (unreviewed entries).

Member: very-long-chain (3R)-3-hydroxyacyl-CoA dehydratase (EC 4.2.1.134). Genes: AJ78_07350 (A0A1J9P6D2)
  a very-long-chain (3R)-3-hydroxyacyl-CoA = a very-long-chain (2E)-enoyl-CoA + H2O [RHEA:45812]
Member: very-long-chain 3-oxoacyl-CoA reductase (EC 1.1.1.330). Genes: AJ78_01218 (A0A1J9QF51)
  a very-long-chain (3R)-3-hydroxyacyl-CoA + NADP(+) = a very-long-chain 3-oxoacyl-CoA + NADPH + H(+) [RHEA:48680]
